One subsystem of Gut microbiome atlas model msp_0363, a genome-scale metabolic model of Bacteroides cutis (metagenomic species pangenome msp_0363): 11 reactions.
The model file names no subsystems; reactions are grouped by the subsystem or pathway that their identifiers have in BiGG, VMH, KEGG or MetaCyc, so a group may be only a fragment of its pathway.

- ATP + D-Mannose -> ADP + D-mannose-6-phosphate in the cytosol. ATP:D-glucose 6-phosphotransferase (EC 2.7.1.1, 2.7.1.7), no gene assigned.
- D-mannose-6-phosphate <-> D-Mannose1-phosphate in the cytosol. D-Mannose 6-phosphate 1,6-phosphomutase (EC 5.4.2.8), no gene assigned.
- GTP + D-Mannose1-phosphate <-> PPi + GDP-mannose in the cytosol. GTP:alpha-D-mannose-1-phosphate guanylyltransferase (EC 2.7.7.13), no gene assigned.
- GDP-mannose -> H2O + GDP-4-dehydro-D-rhamnose in the cytosol. GDPmannose 4,6-hydro-lyase (EC 4.2.1.47), no gene assigned.
- NADPH + H+ + GDP-4-dehydro-D-rhamnose -> NADP + GDP-L-fucose in the cytosol. GDP-L-fucose:NADP+ 4-oxidoreductase (3,5-epimerizing) (EC 1.1.1.271), no gene assigned.
- NADPH + D-Glucose + H+ -> NADP + Sorbitol in the cytosol. alpha-D-Glucose:NADP+ 1-oxidoreductase (EC 1.1.1.21), no gene assigned.
- NAD + Sorbitol <-> NADH + H+ + D-Fructose in the cytosol. D-Glucitol:NAD+ 2-oxidoreductase (EC 1.1.1.14, 1.1.1.15), no gene assigned.
- ATP + D-fructose-1-phosphate -> ADP + D-fructose-1,6-bisphosphate in the cytosol. ATP:D-fructose-1-phosphate 6-phosphotransferase (EC 2.7.1.56), no gene assigned.
- 2-Dehydro-3-deoxy-L-rhamnonate <-> Pyruvate + L-Lactaldehyde in the cytosol. rxn01619 (EC 4.1.2.-), no gene assigned.
- L-Fuculose1-phosphate <-> Glycerone-phosphate + L-Lactaldehyde in the cytosol. L-Fuculose-1-phosphate lactaldehyde-lyase (EC 4.1.2.17), no gene assigned.
- D-fructose-1-phosphate -> Glycerone-phosphate + D-Glyceraldehyde in the cytosol. D-Fructose 1-phosphate D-glyceraldehyde-3-phosphate-lyase (EC 4.1.2.13), no gene assigned.

Subsystem: Fructose and mannose metabolism